Methylglyoxal degradation in Catagonus wagneri

Class: Secondary metabolite metabolism. Proteins placed by automatic annotation (unreviewed entries).

Sub-pathway: (R)-lactate from methylglyoxal
Step 1 of 2: lactoylglutathione lyase (EC 4.4.1.5). Genes: GLO1 (A0A8C3W1N5)
  (R)-S-lactoylglutathione = methylglyoxal + glutathione [RHEA:19069]
